Oxidative phosphorylation - Elizabethkingia anophelis NUHP1
KEGG pathway eao00190
Organism: Elizabethkingia anophelis NUHP1 (Prokaryotes > Bacteria > Bacteroidota > Elizabethkingia)
Genes are placed on KEGG's reference pathway by orthology. The organism may not use every step.
Class: Metabolism > Energy metabolism

## Reactions
Succinate + Quinone => Fumarate + Hydroquinone. Quinone + Succinate <=> Hydroquinone + Fumarate (R02164, EC 1.3.5.1). Catalysed by succinate dehydrogenase flavoprotein subunit: BD94_0317, BD94_0883; succinate dehydrogenase iron-sulfur subunit: BD94_0318, BD94_0884; succinate dehydrogenase cytochrome b subunit: BD94_0316, BD94_0882.
Ubiquinone + NADH + H+ => Ubiquinol + NAD+. Ubiquinone + NADH + H+ + 4 H+ <=> Ubiquinol + NAD+ + 4 H+ (R11945, EC 7.1.1.2). Catalysed by NADH-quinone oxidoreductase subunit A: BD94_0814; NADH-quinone oxidoreductase subunit B: BD94_0813; NADH-quinone oxidoreductase subunit C: BD94_0812; NADH-quinone oxidoreductase subunit D: BD94_0811; NADH-quinone oxidoreductase subunit E: BD94_0810; NADH-quinone oxidoreductase subunit F: BD94_0809; NADH-quinone oxidoreductase subunit G: BD94_0807; NADH-quinone oxidoreductase subunit H: BD94_0806; NADH-quinone oxidoreductase subunit I: BD94_0805; NADH-quinone oxidoreductase subunit J: BD94_0804; NADH-quinone oxidoreductase subunit K: BD94_0803; NADH-quinone oxidoreductase subunit L: BD94_0802; NADH-quinone oxidoreductase subunit M: BD94_0801; NADH-quinone oxidoreductase subunit N: BD94_0800.

## Other genes on the map
BD94_0694: NADH dehydrogenase [K03885; EC 1.6.5.9]
BD94_1092: Cytochrome c oxidase subunit CcoN / Cytochrome c oxidase subunit CcoO [K15862; EC 7.1.1.9]
BD94_3874: Cytochrome c oxidase subunit CcoN/Cytochrome c oxidase subunit CcoO [K15862; EC 7.1.1.9]
BD94_1093: Cytochrome c oxidase subunit CcoP [K00406]
BD94_3876: Cytochrome c oxidase subunit CcoP [K00406]
BD94_2346: putative Cytochrome bd2, subunit I [K00425; EC 7.1.1.7]
BD94_2347: Cytochrome d ubiquinol oxidase subunit II [K00426; EC 7.1.1.7]
BD94_0984: Cytochrome c551/c552 [K08738]
BD94_2360: Cytochrome c551/c552 [K08738]
BD94_0823: ATP synthase alpha chain [K02111; EC 7.1.2.2, 7.2.2.1]
BD94_2616: ATP synthase beta chain [K02112; EC 7.1.2.2, 7.2.2.1]
BD94_0824: ATP synthase gamma chain [K02115]
BD94_0822: ATP synthase delta chain [K02113]
BD94_2615: ATP synthase epsilon chain [K02114]
BD94_0819: ATP synthase A chain [K02108]
BD94_0821: ATP synthase B chain [K02109]
BD94_0820: ATP synthase C chain [K02110]
BD94_2019: Inorganic pyrophosphatase [K01507; EC 3.6.1.1]
BD94_0770: Polyphosphate kinase [K00937; EC 2.7.4.1]

## Modules complete in this genome
NADH:quinone oxidoreductase, prokaryotes (M00144)
F-type ATPase, prokaryotes and chloroplasts (M00157)
